# Arabinogalactan biosynthesis - Mycobacterium - Streptomyces cathayae
KEGG pathway scay00572
Organism: Streptomyces cathayae (Prokaryotes > Bacteria > Actinomycetota > Streptomyces)
Derived from the reference map by orthology, which does not show that the pathway is active here.
Only part of this genome's gene assignments is listed here.
Class: Metabolism > Glycan biosynthesis and metabolism

## Reactions
Decaprenol phosphate + UDP-N-acetyl-D-glucosamine => GlcNAc-pyrophosphoryldecaprenol. UDP-N-acetyl-D-glucosamine + Decaprenol phosphate <=> UMP + GlcNAc-pyrophosphoryldecaprenol (R12075, EC 2.7.8.35). Catalysed by UDP-GlcNAc:undecaprenyl-phosphate/decaprenyl-phosphate GlcNAc-1-phosphate transferase: PYS65_11460.
